KDO(2)-lipid A biosynthesis in Paracoccus alkanivorans

Class: Glycolipid biosynthesis. Proteins placed by automatic annotation (unreviewed entries).

Other members. Genes: acpP (C9E81_03250, A0A3M0MJ15)
